Siroheme biosynthesis in Streptomyces apricus

Class: Porphyrin-containing compound metabolism. Proteins placed by automatic annotation (unreviewed entries).

Sub-pathway: sirohydrochlorin from precorrin-2
Step 1 of 1: precorrin-2 dehydrogenase (EC 1.3.1.76). Genes: cobA (FGF04_08530, A0A5B0BF91)
  precorrin-2 + NAD(+) = sirohydrochlorin + NADH + 2 H(+) [RHEA:15613]
